Ergothioneine biosynthesis in Nocardiopsis dassonvillei subsp. dassonvillei DSM 43111

Class: Amino-acid biosynthesis. Proteins placed by automatic annotation (unreviewed entries).

Member: glutamate--cysteine ligase (EC 6.3.2.2). Genes: egtA (Ndas_0637, D7AY98)
  L-cysteine + L-glutamate + ATP = gamma-L-glutamyl-L-cysteine + ADP + phosphate + H(+) [RHEA:13285]
Member: L-histidine N(alpha)-methyltransferase (EC 2.1.1.44). Genes: egtD (Ndas_0640, D7AYA1)
  L-histidine + 3 S-adenosyl-L-methionine = hercynine + 3 S-adenosyl-L-homocysteine + 3 H(+) [RHEA:38471]
Member: gamma-glutamyl hercynylcysteine S-oxide synthase (EC 1.14.99.50). Genes: egtB (Ndas_0638, D7AY99)
  gamma-L-glutamyl-L-cysteine + hercynine + O2 = gamma-L-glutamyl-hercynylcysteine S-oxide + H2O [RHEA:42672]
Member: gamma-glutamyl hercynylcysteine S-oxide hydrolase (EC 3.5.1.118). Genes: egtC (Ndas_0639, D7AYA0)
  gamma-L-glutamyl-hercynylcysteine S-oxide + H2O = S-(hercyn-2-yl)-L-cysteine S-oxide + L-glutamate [RHEA:42684]
Member: hercynylcysteine S-oxide lyase (EC 4.4.1.36). Genes: egtE (Ndas_1973, D7B6D5)
  S-(hercyn-2-yl)-L-cysteine S-oxide + AH2 + H(+) = ergothioneine + pyruvate + A + NH4(+) [RHEA:42688]
